One subsystem of ecModel_batch (Yeast-Species-GEMs, ec_Lachancea_thermotolerans_GEM), a genome-scale metabolic model of Lachancea thermotolerans: 32 reactions and 17 genes.

1. 2-oxo-4-methyl-3-carboxypentanoate decarboxylation, EC 2.6.1.42
   (2S)-2-isopropyl-3-oxosuccinate + H+ -> 4-methyl-2-oxopentanoate + CO2  (cytoplasm)
   Genes: BAT2

2. leucine transaminase (reversible), EC 2.6.1.42
   4-methyl-2-oxopentanoate + L-glutamate -> 2-oxoglutarate + L-leucine  (cytoplasm)
   Genes: BAT2

3. isoleucine transaminase, EC 2.6.1.42
   2-oxoglutarate + L-isoleucine -> (S)-3-methyl-2-oxopentanoate + L-glutamate  (cytoplasm)
   Genes: BAT2

4. isoleucine transaminase (reversible), EC 2.6.1.42
   (S)-3-methyl-2-oxopentanoate + L-glutamate -> 2-oxoglutarate + L-isoleucine  (cytoplasm)
   Genes: BAT2

5. leucine transaminase, EC 2.6.1.42
   2-oxoglutarate + L-leucine -> 4-methyl-2-oxopentanoate + L-glutamate  (cytoplasm)
   Genes: BAT2

6. valine transaminase (reversible), EC 2.6.1.42
   3-methyl-2-oxobutanoate + L-glutamate -> 2-oxoglutarate + L-valine  (cytoplasm)
   Genes: BAT2

7. valine transaminase, EC 2.6.1.42
   2-oxoglutarate + L-valine -> 3-methyl-2-oxobutanoate + L-glutamate  (cytoplasm)
   Genes: BAT2

8. dephospho-CoA kinase, EC 2.7.1.24
   3'-dephospho-CoA + ATP -> ADP + CoA + H+  (mitochondrion)
   Genes: CAB5

9. L-aminoadipate-semialdehyde dehydrogenase (NADPH), EC 1.2.1.31, 1.2.1.95, 2.7.8.7
   ATP + H+ + L-2-aminoadipate + NADPH -> AMP + diphosphate + L-allysine + NADP(+)  (cytoplasm)
   Genes: LYS2 and LYS5

10. pantothenate synthase, EC 6.3.2.1
   (R)-pantoate + ATP + beta-alanine -> (R)-pantothenate + AMP + diphosphate + H+  (cytoplasm)
   Genes: PAN6

11. pantothenate kinase, EC 2.7.1.33
   (R)-pantothenate + ATP -> (R)-4'-phosphopantothenic acid + ADP + H+  (cytoplasm)
   Genes: CAB1

12. phosphopantothenate-cysteine ligase, EC 6.3.2.5
   (R)-4'-phosphopantothenic acid + CTP + L-cysteine -> CMP + diphosphate + H+ + N-[(R)-4-phosphonopantothenoyl]-L-cysteine  (cytoplasm)
   Genes: CAB2

13. phosphopantothenoylcysteine decarboxylase, EC 4.1.1.36
   H+ + N-[(R)-4-phosphonopantothenoyl]-L-cysteine -> CO2 + pantetheine 4'-phosphate  (cytoplasm)
   Genes: (CAB3 and SIS2 and VHS3) or (CAB3 and SIS2) or (CAB3 and VHS3) or CAB3

14. pantetheine-phosphate adenylyltransferase, EC 2.7.7.3
   ATP + H+ + pantetheine 4'-phosphate -> 3'-dephospho-CoA + diphosphate  (cytoplasm)
   Genes: CAB4

15. 2-aceto-2-hydroxybutanoate synthase (arm)
   2-oxobutanoate + H+ + pyruvate -> pmet_r_0016  (mitochondrion)
   Genes: (ILV6 and ILV2) or ILV2

16. 2-aceto-2-hydroxybutanoate synthase (No1)
   pmet_r_0016 [mitochondrion] + 1.7253e-05 prot_C5DGD9 [cytoplasm] + 1.7253e-05 prot_C5E3D1 [cytoplasm] -> (S)-2-acetyl-2-hydroxybutanoate [mitochondrion] + CO2 [mitochondrion]
   Genes: ILV6 and ILV2

17. ketol-acid reductoisomerase (2-aceto-2-hydroxybutanoate) (No1)
   (S)-2-acetyl-2-hydroxybutanoate [mitochondrion] + H+ [mitochondrion] + NADPH [mitochondrion] + 0.00028345 prot_C5DNI3 [cytoplasm] -> (2R,3R)-2,3-dihydroxy-3-methylpentanoate [mitochondrion] + NADP(+) [mitochondrion]
   Genes: ILV5

18. dihydroxy-acid dehydratase (2,3-dihydroxy-3-methylpentanoate), EC 4.2.1.9
   (2R,3R)-2,3-dihydroxy-3-methylpentanoate -> (S)-3-methyl-2-oxopentanoate + H2O  (mitochondrion)
   Genes: ILV3

19. isoleucine transaminase (reversible) (No1)
   (S)-3-methyl-2-oxopentanoate [mitochondrion] + L-glutamate [mitochondrion] + 2.584e-07 prot_C5DFQ6 [cytoplasm] -> 2-oxoglutarate [mitochondrion] + L-isoleucine [mitochondrion]
   Genes: BAT1

20. isoleucine transaminase (No1)
   2-oxoglutarate [mitochondrion] + L-isoleucine [mitochondrion] + 2.584e-07 prot_C5DFQ6 [cytoplasm] -> (S)-3-methyl-2-oxopentanoate [mitochondrion] + L-glutamate [mitochondrion]
   Genes: BAT1

21. leucine transaminase (reversible) (No1)
   4-methyl-2-oxopentanoate [mitochondrion] + L-glutamate [mitochondrion] + 2.584e-07 prot_C5DFQ6 [cytoplasm] -> 2-oxoglutarate [mitochondrion] + L-leucine [mitochondrion]
   Genes: BAT1

22. leucine transaminase (No1)
   2-oxoglutarate [mitochondrion] + L-leucine [mitochondrion] + 3.0933e-07 prot_C5DFQ6 [cytoplasm] -> 4-methyl-2-oxopentanoate [mitochondrion] + L-glutamate [mitochondrion]
   Genes: BAT1

23. valine transaminase, mitochondiral (reversible) (No1)
   3-methyl-2-oxobutanoate [mitochondrion] + L-glutamate [mitochondrion] + 2.584e-07 prot_C5DFQ6 [cytoplasm] -> 2-oxoglutarate [mitochondrion] + L-valine [mitochondrion]
   Genes: BAT1

24. valine transaminase, mitochondiral (No1)
   2-oxoglutarate [mitochondrion] + L-valine [mitochondrion] + 2.2474e-07 prot_C5DFQ6 [cytoplasm] -> 3-methyl-2-oxobutanoate [mitochondrion] + L-glutamate [mitochondrion]
   Genes: BAT1

25. 3-methyl-2-oxobutanoate hydroxymethyltransferase (No1)
   3-methyl-2-oxobutanoate [mitochondrion] + 5,10-methylenetetrahydrofolate [mitochondrion] + H2O [mitochondrion] + 0.00035476 prot_C5DIL6 [cytoplasm] -> 2-dehydropantoate [mitochondrion] + THF [mitochondrion]
   Genes: ECM31

26. 2-aceto-2-hydroxybutanoate synthase (No2)
   pmet_r_0016 [mitochondrion] + 1.7253e-05 prot_C5DGD9 [cytoplasm] -> (S)-2-acetyl-2-hydroxybutanoate [mitochondrion] + CO2 [mitochondrion]
   Genes: ILV2

27. 2-oxo-4-methyl-3-carboxypentanoate decarboxylation (No1)
   (2S)-2-isopropyl-3-oxosuccinate [mitochondrion] + H+ [mitochondrion] + 2.2474e-07 prot_C5DFQ6 [cytoplasm] -> 4-methyl-2-oxopentanoate [mitochondrion] + CO2 [mitochondrion]
   Genes: BAT1

28. acetolactate synthase (arm)
   H+ + 2 pyruvate -> pmet_r_0097  (mitochondrion)
   Genes: (ILV6 and ILV2) or ILV2

29. acetolactate synthase (No1)
   3.4507e-05 prot_C5DGD9 [cytoplasm] + 3.4507e-05 prot_C5E3D1 [cytoplasm] + pmet_r_0097 [mitochondrion] -> 2-acetyllactic acid [mitochondrion] + CO2 [mitochondrion]
   Genes: ILV6 and ILV2

30. acetohydroxy acid isomeroreductase (No1)
   2-acetyllactic acid [mitochondrion] + H+ [mitochondrion] + NADPH [mitochondrion] + 0.00028345 prot_C5DNI3 [cytoplasm] -> (R)-2,3-dihydroxy-3-methylbutanoate [mitochondrion] + NADP(+) [mitochondrion]
   Genes: ILV5

31. dihydroxy-acid dehydratase (2,3-dihydroxy-3-methylbutanoate), EC 4.2.1.9
   (R)-2,3-dihydroxy-3-methylbutanoate -> 3-methyl-2-oxobutanoate + H2O  (mitochondrion)
   Genes: ILV3

32. acetolactate synthase (No2)
   3.4507e-05 prot_C5DGD9 [cytoplasm] + pmet_r_0097 [mitochondrion] -> 2-acetyllactic acid [mitochondrion] + CO2 [mitochondrion]
   Genes: ILV2

Subsystem: Pantothenate and CoA biosynthesis